CDP-diacylglycerol biosynthesis in Rhizoctonia solani 123E

Class: Phospholipid metabolism. Proteins placed by automatic annotation (unreviewed entries).

Sub-pathway: CDP-diacylglycerol from sn-glycerol 3-phosphate
Step 3 of 3: phosphatidate cytidylyltransferase (EC 2.7.7.41). Genes: V565_148050 (A0A074RQQ4)
  a 1,2-diacyl-sn-glycero-3-phosphate + CTP + H(+) = a CDP-1,2-diacyl-sn-glycerol + diphosphate [RHEA:16229]

Not placed at a step:
Other members. Genes: V565_011560 (A0A074SDF6)
